Nitrate reduction (assimilation) in Streptomyces coelicoflavus

Class: Nitrogen metabolism. Proteins placed by automatic annotation (unreviewed entries).

Member: assimilatory sulfite reductase (ferredoxin) (EC 1.8.7.1). Genes: nirB (G3I46_22960, A0A6N9US93)
  hydrogen sulfide + 6 oxidized [2Fe-2S]-[ferredoxin] + 3 H2O = sulfite + 6 reduced [2Fe-2S]-[ferredoxin] + 7 H(+) [RHEA:23132]
